L-kynurenine degradation in Enterococcus termitis

Class: Amino-acid degradation. Proteins placed by automatic annotation (unreviewed entries).

Sub-pathway: L-alanine and anthranilate from L-kynurenine
Step 1 of 1: kynureninase (EC 3.7.1.3). Genes: kynU (BCR25_12625, A0A1E5G812)
  3-hydroxy-L-kynurenine + H2O = 3-hydroxyanthranilate + L-alanine + H(+) [RHEA:25143]
  L-kynurenine + H2O = anthranilate + L-alanine + H(+) [RHEA:16813]
